Glutathione biosynthesis in Chimaeribacter californicus

Class: Sulfur metabolism. Proteins placed by automatic annotation (unreviewed entries).

Sub-pathway: glutathione from L-cysteine and L-glutamate
Step 1 of 2: glutamate--cysteine ligase (EC 6.3.2.2). Genes: gshA (CYR55_03205, A0A2N5EEI1)
  L-cysteine + L-glutamate + ATP = gamma-L-glutamyl-L-cysteine + ADP + phosphate + H(+) [RHEA:13285]
Step 2 of 2: glutathione synthase (EC 6.3.2.3). Genes: gshB (CYR55_13915, A0A2N5E2R6)
  gamma-L-glutamyl-L-cysteine + glycine + ATP = glutathione + ADP + phosphate + H(+) [RHEA:13557]
